Organism: Campylobacter jejuni sub jejuni NCTC 11168 ATCC 700819, genome GCF_000009085.1 (Campylobacterota); 6 of 12 orthologous groups of one pathway present.

- MenH, 2-succinyl-6-hydroxy-2,4-cyclohexadiene-1-carboxylate synthase (COG0596; EC 4.2.99.20): Cj0796c (YP_002344203.1, 239 aa)
  5-enolpyruvoyl-6-hydroxy-2-succinyl-cyclohex-3-ene-1-carboxylate = (1R,6R)-6-hydroxy-2-succinyl-cyclohexa-2,4-diene-1-carboxylate + pyruvate
- MenE/FadK, O-succinylbenzoic acid-CoA ligase (COG0318; EC 6.2.1.26): Cj0938c (YP_002344336.1, 1170 aa)
  2-succinylbenzoate + ATP + CoA = 2-succinylbenzoyl-CoA + AMP + diphosphate
- FadM, 1,4-dihydroxy-2-naphthoyl-CoA hydrolase (COG0824; EC 3.1.2.28): Cj0965c (YP_002344363.1, 124 aa)
  1,4-dihydroxy-2-naphthoyl-CoA + H2O = 1,4-dihydroxy-2-naphthoate + CoA + H(+)
- MqnA, Chorismate dehydratase (COG1427; EC 4.2.1.151): Cj1285c (YP_002344675.1, 223 aa)
  chorismate = 3-[(1-carboxyvinyl)-oxy]benzoate + H2O
- MtnN, Futalosine hydrolase (COG0775; EC 3.2.2.26): Cj0117 (YP_002343577.1, 229 aa), Cj1712 (YP_002345078.1, 178 aa)
  futalosine + H2O = dehypoxanthine futalosine + hypoxanthine
- MqnD, 1,4-dihydroxy-6-naphtoate synthase (COG2107; EC 4.1.-.-): Cj1674 (YP_002345042.1, 286 aa)
Not found in this genome: MenF (COG1169), MenD (COG1165), MenC (COG1441), MenB (COG0447), MenA (COG1575), Add (COG1816)

Pathway or system: Menaquinone biosynthesis.
